Organism: Marmota marmota marmota. Proteins placed by automatic annotation (unreviewed entries).

Sub-pathway: protein N(6)-(lipoyl)lysine from octanoyl-[acyl-carrier-protein]
Step 2 of 2: lipoyl synthase (EC 2.8.1.8). Genes: LIAS (A0A8C5ZW50)
  [[Fe-S] cluster scaffold protein carrying a second [4Fe-4S](2+) cluster] + N(6)-octanoyl-L-lysyl-[protein] + 2 oxidized [2Fe-2S]-[ferredoxin] + 2 S-adenosyl-L-methionine + 4 H(+) = [[Fe-S] cluster scaffold protein] + N(6)-[(R)-dihydrolipoyl]-L-lysyl-[protein] + 4 Fe(3+) + 2 hydrogen sulfide + 2 5'-deoxyadenosine + 2 L-methionine + 2 reduced [2Fe-2S]-[ferredoxin] [RHEA:16585]

Pathway: protein lipoylation via endogenous pathway (protein modification) in Marmota marmota marmota.
